One subsystem of EMBL GEMs Dickeya zeae Ech586, a genome-scale metabolic model of Dickeya zeae Ech586: 103 reactions and 146 genes.
The model file names no subsystems; reactions are grouped by the subsystem or pathway that their identifiers have in BiGG, VMH, KEGG or MetaCyc, so a group may be only a fragment of its pathway.

1. 2  hydroxymethyl phenol transport inout via proton symport
   H+ [extracellular space] + 2 Hydroxymethyl phenol [extracellular space] ⇌ H+ [cytosol] + 2 Hydroxymethyl phenol [cytosol]

2. 2 Phosphoglycolate transport inout via proton symport
   H+ [extracellular space] + 2-Phosphoglycolate [extracellular space] ⇌ 2-Phosphoglycolate [cytosol] + H+ [cytosol]

3. 4-hydroxy-L-threonine transport
   4-Hydroxy-L-threonine [extracellular space] ⇌ 4-Hydroxy-L-threonine [periplasm]
   Genes: WP_012883716.1 or WP_012884321.1 or WP_012884322.1 or WP_012884323.1

4. N-Acetyl-D-glucosamine transport via PEP:Pyr PTS
   Phosphoenolpyruvate [cytosol] + N-Acetyl-D-glucosamine [extracellular space] → N-Acetyl-D-glucosamine 6-phosphate [cytosol] + Pyruvate [cytosol]
   Genes: WP_012883547.1 and WP_012883548.1 and WP_012883549.1 and WP_012884287.1

5. Adenosine transport in via proton symport
   Adenosine [extracellular space] + H+ [extracellular space] → Adenosine [cytosol] + H+ [cytosol]
   Genes: WP_012885645.1

6. L-arabinose transport via ABC system, EC 3.6.3.17
   ATP [cytosol] + H2O [cytosol] + L-Arabinose [extracellular space] → ADP [cytosol] + L-Arabinose [cytosol] + H+ [cytosol] + Phosphate [cytosol]
   Genes: (WP_012883579.1 and WP_012886107.1 and WP_012886108.1) or (WP_012884764.1 and WP_012884765.1 and WP_012884766.1)

7. Arbutin transport via PEPPyr PTS
   Phosphoenolpyruvate [cytosol] + Arbutin [extracellular space] → Arbutin 6-phosphate [cytosol] + Pyruvate [cytosol]
   Genes: WP_012883030.1 and WP_012886802.1 and WP_041164792.1

8. L-aspartate transport via ABC system, EC 3.6.3.21
   ATP [cytosol] + H2O [cytosol] + L-Aspartate [extracellular space] → ADP [cytosol] + L-Aspartate [cytosol] + H+ [cytosol] + Phosphate [cytosol]
   Genes: WP_012883867.1 and WP_012883868.1 and WP_012883869.1 and WP_012883870.1

9. L aspartate reversible transport via proton symport
   L-Aspartate [extracellular space] + H+ [extracellular space] ⇌ L-Aspartate [cytosol] + H+ [cytosol]
   Genes: WP_012885267.1

10. Cadminum transport out via antiport
   Cadmium [cytosol] + H+ [extracellular space] + Potassium [extracellular space] → H+ [cytosol] + Potassium [cytosol] + Cadmium [extracellular space]

11. Citrate transport via acetate antiport
   Acetate [cytosol] + Citrate [extracellular space] → Citrate [cytosol] + Acetate [extracellular space]
   Genes: WP_012884931.1

12. L-carnitine transport via ABC system
   ATP [cytosol] + H2O [cytosol] + L-Carnitine [extracellular space] → ADP [cytosol] + L-Carnitine [cytosol] + H+ [cytosol] + Phosphate [cytosol]

13. Cytosine transport in via proton symport
   Cytosine [extracellular space] + H+ [extracellular space] → Cytosine [cytosol] + H+ [cytosol]
   Genes: WP_012883538.1

14. Cytidine transport in via proton symport
   Cytidine [extracellular space] + H+ [extracellular space] → Cytidine [cytosol] + H+ [cytosol]
   Genes: WP_012885645.1

15. Diacetyl transport out via proton antiport
   H+ [extracellular space] + Diacetyl [cytosol] → H+ [cytosol] + Diacetyl [extracellular space]

16. D-alanine transport via proton symport
   D-Alanine [extracellular space] + H+ [extracellular space] ⇌ D-Alanine [cytosol] + H+ [cytosol]
   Genes: WP_012884178.1

17. Dodecanoate transport via proton symport
   Dodecanoate (n-C12:0) [periplasm] + H+ [periplasm] → Dodecanoate (n-C12:0) [cytosol] + H+ [cytosol]
   Genes: WP_012883270.1

18. D-serine transport via proton symport
   H+ [extracellular space] + D-Serine [extracellular space] ⇌ H+ [cytosol] + D-Serine [cytosol]
   Genes: WP_012884178.1

19. 1-deoxy-d-xyluose transport
   1-deoxy-D-xylulose [extracellular space] ⇌ 1-deoxy-D-xylulose [periplasm]
   Genes: WP_012883716.1 or WP_012884321.1 or WP_012884322.1 or WP_012884323.1

20. Ethanolamine transport inout via proton symport
   Ethanolamine [extracellular space] + H+ [extracellular space] → Ethanolamine [cytosol] + H+ [cytosol]
   Genes: WP_012886359.1

21. Ethanesulfonate transport via ABC system
   ATP [cytosol] + H2O [cytosol] + Ethanesulfonate [extracellular space] → ADP [cytosol] + H+ [cytosol] + Phosphate [cytosol] + Ethanesulfonate [cytosol]
   Genes: WP_012885590.1 and WP_012885591.1 and WP_095522542.1

22. Iron (II) transport via ABC system
   ATP [cytosol] + H2O [cytosol] + Fe2+ [extracellular space] → ADP [cytosol] + Fe2+ [cytosol] + H+ [cytosol] + Phosphate [cytosol]
   Genes: WP_012884602.1

23. Ferric iron uptake, plasma membrane
   Fe3+ [extracellular space] → Fe3+ [cytosol]
   Genes: WP_012884027.1

24. Iron  III  dicitrate transport via ABC system
   ATP [cytosol] + H2O [cytosol] + 2 Citrate [extracellular space] + Fe3+ [extracellular space] → ADP [cytosol] + 2 Citrate [cytosol] + Fe3+ [cytosol] + H+ [cytosol] + Phosphate [cytosol]
   Genes: WP_012885234.1 and WP_012885235.1 and WP_041164469.1

25. D-fructose transport via PEP:Pyr PTS
   Phosphoenolpyruvate [cytosol] + D-Fructose [extracellular space] → D-Fructose 1-phosphate [cytosol] + Pyruvate [cytosol]
   Genes: WP_012883032.1 or (WP_012883030.1 and WP_012883032.1 and WP_041164792.1) or (WP_012883548.1 and WP_012883549.1 and WP_012885028.1 and WP_012885030.1)

26. Fumarate reversible transport via symport
   Fumarate [extracellular space] + H+ [extracellular space] ⇌ Fumarate [cytosol] + H+ [cytosol]
   Genes: WP_012886668.1

27. Glucose-6-phosphate transport via phosphate antiport
   2 Phosphate [cytosol] + D-Glucose 6-phosphate [extracellular space] → D-Glucose 6-phosphate [cytosol] + 2 Phosphate [extracellular space]
   Genes: WP_012883310.1

28. D-galactose transport via ABC system, EC 3.6.3.17
   ATP [cytosol] + H2O [cytosol] + D-Galactose [extracellular space] → ADP [cytosol] + D-Galactose [cytosol] + H+ [cytosol] + Phosphate [cytosol]
   Genes: WP_012883827.1 and WP_012883828.1 and WP_012883829.1

29. D-galactonate transport via proton symport, reversible
   D-Galactonate [extracellular space] + H+ [extracellular space] ⇌ D-Galactonate [cytosol] + H+ [cytosol]
   Genes: WP_012886436.1

30. D-galacturonate transport via proton symport, reversible
   D-Galacturonate [extracellular space] + H+ [extracellular space] ⇌ D-Galacturonate [cytosol] + H+ [cytosol]
   Genes: WP_012883298.1 or WP_012884519.1

31. D-glucosamine transport via PEP:Pyr PTS
   Phosphoenolpyruvate [cytosol] + D-Glucosamine [extracellular space] → D-Glucosamine 6-phosphate [cytosol] + Pyruvate [cytosol]
   Genes: WP_012883548.1 and WP_012883549.1 and WP_012884646.1 and WP_012884647.1 and WP_012884648.1

32. D-glucose transport via ABC system, EC 3.6.3.17
   ATP [cytosol] + H2O [cytosol] + D-Glucose [extracellular space] → ADP [cytosol] + D-Glucose [cytosol] + H+ [cytosol] + Phosphate [cytosol]
   Genes: WP_012883577.1 and WP_012883578.1 and WP_012884635.1

33. D-gluconate transport via proton symport, reversible
   D-Gluconate [extracellular space] + H+ [extracellular space] ⇌ D-Gluconate [cytosol] + H+ [cytosol]
   Genes: WP_012886448.1

34. D-glucose transport via PEP:Pyr PTS
   Phosphoenolpyruvate [cytosol] + D-Glucose [extracellular space] → D-Glucose 6-phosphate [cytosol] + Pyruvate [cytosol]
   Genes: (WP_012883547.1 and WP_012883548.1 and WP_012883549.1 and WP_012884287.1) or (WP_012883548.1 and WP_012883549.1 and WP_012884646.1 and WP_012884647.1 and WP_012884648.1)

35. D-glucuronate transport via proton symport, reversible
   D-Glucuronate [extracellular space] + H+ [extracellular space] ⇌ D-Glucuronate [cytosol] + H+ [cytosol]
   Genes: WP_012883298.1 or WP_012884383.1 or WP_012884519.1

36. L-glutamine transport via ABC system, EC 3.6.3.21
   ATP [cytosol] + H2O [cytosol] + L-Glutamine [extracellular space] → ADP [cytosol] + L-Glutamine [cytosol] + H+ [cytosol] + Phosphate [cytosol]
   Genes: (WP_012882994.1 and WP_012882995.1 and WP_012884549.1) or (WP_012885096.1 and WP_012885097.1 and WP_012885098.1) or (WP_012884550.1 and WP_012885902.1 and WP_012886781.1 and WP_012886783.1)

37. L-glutamate transport via ABC system, EC 3.6.3.21
   ATP [cytosol] + H2O [cytosol] + L-Glutamate [extracellular space] → ADP [cytosol] + L-Glutamate [cytosol] + H+ [cytosol] + Phosphate [cytosol]
   Genes: (WP_012884846.1 and WP_012885902.1) or (WP_012883867.1 and WP_012883868.1 and WP_012883869.1 and WP_012883870.1)

38. L glutamate transport via proton symport  reversible
   L-Glutamate [extracellular space] + H+ [extracellular space] ⇌ L-Glutamate [cytosol] + H+ [cytosol]
   Genes: WP_012885267.1 or WP_012885286.1

39. Na+/glutamate symport
   L-Glutamate [extracellular space] + Sodium [extracellular space] → L-Glutamate [cytosol] + Sodium [cytosol]
   Genes: WP_012884630.1 or WP_012885286.1

40. Glycerol 3 phosphate transport in via proton symport
   Glycerol 3-phosphate [extracellular space] + H+ [extracellular space] → Glycerol 3-phosphate [cytosol] + H+ [cytosol]
   Genes: WP_012883309.1

41. Glycine transport via ABC system
   ATP [cytosol] + H2O [cytosol] + Glycine [periplasm] → ADP [cytosol] + Glycine [cytosol] + H+ [cytosol] + Phosphate [cytosol]
   Genes: WP_012882989.1 and WP_012882990.1 and WP_012882991.1 and WP_023638688.1

42. Glycine betaine transport via proton symport, reversible
   Glycine betaine [extracellular space] + H+ [extracellular space] ⇌ Glycine betaine [cytosol] + H+ [cytosol]

43. Sn-Glycerol 3-phosphate transport via ABC system, EC 3.6.3.20
   ATP [cytosol] + H2O [cytosol] + Glycerol 3-phosphate [extracellular space] → ADP [cytosol] + Glycerol 3-phosphate [cytosol] + H+ [cytosol] + Phosphate [cytosol]
   Genes: WP_012886606.1 and WP_012886608.1 and WP_012886609.1 and WP_038925730.1

44. Glycerol-3-phosphate : phosphate antiporter
   Phosphate [cytosol] + Glycerol 3-phosphate [extracellular space] → Glycerol 3-phosphate [cytosol] + Phosphate [extracellular space]
   Genes: WP_012883309.1 or WP_012886457.1

45. Hexadecanoate transport via proton symport
   H+ [extracellular space] + Hexadecanoate (n-C16:0) [extracellular space] → H+ [cytosol] + Hexadecanoate (n-C16:0) [cytosol]
   Genes: WP_012885453.1

46. Hexadecanoate transport via proton symport
   H+ [periplasm] + Hexadecanoate (n-C16:0) [periplasm] → H+ [cytosol] + Hexadecanoate (n-C16:0) [cytosol]
   Genes: WP_012883956.1 or WP_012885453.1

47. Mercury transport
   Hg2+ [extracellular space] ⇌ Hg2+ [cytosol]

48. L-histidine transport via ABC system, EC 3.6.3.21
   ATP [cytosol] + H2O [cytosol] + L-Histidine [extracellular space] → ADP [cytosol] + H+ [cytosol] + L-Histidine [cytosol] + Phosphate [cytosol]
   Genes: WP_012885413.1 and WP_012885414.1 and WP_012885415.1 and WP_012885416.1

49. L histidine reversible transport via proton symport
   H+ [extracellular space] + L-Histidine [extracellular space] ⇌ H+ [cytosol] + L-Histidine [cytosol]
   Genes: WP_012886142.1

50. Ydroxyphenylacetate transport in via proton symporter
   H+ [extracellular space] + 4-Hydroxyphenylacetate [extracellular space] ⇌ H+ [cytosol] + 4-Hydroxyphenylacetate [cytosol]
   Genes: WP_012886623.1

51. Hydroquinone transport inout via proton symport
   H+ [extracellular space] + Hydroquinone [extracellular space] ⇌ H+ [cytosol] + Hydroquinone [cytosol]

52. L isoleucine reversible transport via proton symport
   H+ [extracellular space] + L-Isoleucine [extracellular space] ⇌ H+ [cytosol] + L-Isoleucine [cytosol]
   Genes: WP_012883723.1

53. Inositol transport in via ABC transport
   ATP [cytosol] + H2O [cytosol] + Myo-Inositol [extracellular space] → ADP [cytosol] + H+ [cytosol] + Myo-Inositol [cytosol] + Phosphate [cytosol]
   Genes: WP_012886691.1 and WP_012886692.1 and WP_012886693.1 and WP_049779797.1

54. Inositol transport in via proton symport
   H+ [extracellular space] + Myo-Inositol [extracellular space] ⇌ H+ [cytosol] + Myo-Inositol [cytosol]

55. Potassium ABC transporter, EC 3.6.3.12
   ATP [cytosol] + H2O [cytosol] + Potassium [extracellular space] → ADP [cytosol] + H+ [cytosol] + Potassium [cytosol] + Phosphate [cytosol]
   Genes: WP_012883893.1 and WP_012883894.1 and WP_012883895.1

56. Lactose transport via ABC system (import)
   ATP [cytosol] + H2O [cytosol] + Lactose [extracellular space] → ADP [cytosol] + H+ [cytosol] + Lactose [cytosol] + Phosphate [cytosol]
   Genes: WP_012769686.1 and WP_012884634.1 and WP_012884636.1

57. L leucine reversible transport via proton symport
   H+ [extracellular space] + L-Leucine [extracellular space] ⇌ H+ [cytosol] + L-Leucine [cytosol]
   Genes: WP_012883723.1

58. L-leucine transport in via sodium symport
   L-Leucine [periplasm] + Sodium [periplasm] ⇌ L-Leucine [cytosol] + Sodium [cytosol]
   Genes: WP_012883723.1

59. L LACt3
   L-Lactate [cytosol] + H+ [extracellular space] → H+ [cytosol] + L-Lactate [extracellular space]
   Genes: WP_012886059.1

60. L lysine transport out via proton antiport reversible
   L-Lysine [cytosol] + H+ [extracellular space] → H+ [cytosol] + L-Lysine [extracellular space]
   Genes: WP_012885830.1

61. L malate reversible transport via proton symport
   H+ [extracellular space] + L-Malate [extracellular space] ⇌ H+ [cytosol] + L-Malate [cytosol]
   Genes: WP_012886668.1

62. Namalate symporter
   L-Malate [extracellular space] + Sodium [extracellular space] → L-Malate [cytosol] + Sodium [cytosol]
   Genes: WP_012886665.1

63. Maltose transport via ABC system, EC 3.6.3.19
   ATP [cytosol] + H2O [cytosol] + Maltose [extracellular space] → ADP [cytosol] + H+ [cytosol] + Maltose [cytosol] + Phosphate [cytosol]
   Genes: (WP_012883577.1 and WP_012883578.1 and WP_012884635.1) or (WP_012885577.1 and WP_012885578.1 and WP_049779784.1)

64. MALTHPabc
   ATP [cytosol] + H2O [cytosol] + Maltoheptaose [extracellular space] → ADP [cytosol] + H+ [cytosol] + Maltoheptaose [cytosol] + Phosphate [cytosol]
   Genes: WP_012883577.1 and WP_012883578.1 and WP_012884635.1

65. D-mannose transport via PEP:Pyr PTS
   Phosphoenolpyruvate [cytosol] + D-Mannose [extracellular space] → D-Mannose 6-phosphate [cytosol] + Pyruvate [cytosol]
   Genes: (WP_012883030.1 and WP_012883032.1 and WP_041164792.1) or (WP_012883548.1 and WP_012883549.1 and WP_012884646.1 and WP_012884647.1 and WP_012884648.1)

66. L-methionine transport via ABC system
   ATP [cytosol] + H2O [cytosol] + L-Methionine [extracellular space] → ADP [cytosol] + H+ [cytosol] + L-Methionine [cytosol] + Phosphate [cytosol]
   Genes: WP_012885933.1 and WP_012885934.1 and WP_012885935.1

67. Magnesium transport in/out via permease (no H+)
   Magnesium [extracellular space] → Magnesium [cytosol]
   Genes: WP_012885229.1

68. Manganese transport via ABC system, EC 3.6.3.35
   ATP [cytosol] + H2O [cytosol] + Mn2+ [extracellular space] → ADP [cytosol] + H+ [cytosol] + Mn2+ [cytosol] + Phosphate [cytosol]
   Genes: WP_012886119.1 and WP_012886120.1 and WP_080516785.1

69. Mannitol transport via PEP:Pyr PTS
   Phosphoenolpyruvate [cytosol] + D-Mannitol [extracellular space] → D-Mannitol 1-phosphate [cytosol] + Pyruvate [cytosol]
   Genes: WP_012882812.1 and WP_012883548.1 and WP_012883549.1

70. Methanesulfonate transport via ABC system
   ATP [cytosol] + H2O [cytosol] + Methanesulfonate [extracellular space] → ADP [cytosol] + H+ [cytosol] + Methanesulfonate [cytosol] + Phosphate [cytosol]
   Genes: WP_012885590.1 and WP_012885591.1 and WP_095522542.1

71. Sodium proton antiporter (H:NA is 2)
   Sodium [cytosol] + 2 H+ [extracellular space] → 2 H+ [cytosol] + Sodium [extracellular space]
   Genes: WP_012886221.1

72. Nickel transport via ABC system, EC 3.6.3.24
   ATP [cytosol] + H2O [cytosol] + Nickel [extracellular space] → ADP [cytosol] + H+ [cytosol] + Nickel [cytosol] + Phosphate [cytosol]
   Genes: WP_012884508.1

73. Octadecanoate transport via proton symport
   H+ [extracellular space] + Octadecanoate (n-C18:0) [extracellular space] → H+ [cytosol] + Octadecanoate (n-C18:0) [cytosol]
   Genes: WP_012885453.1

74. Octadecanoate transport via proton symport
   H+ [periplasm] + Octadecanoate (n-C18:0) [periplasm] → H+ [cytosol] + Octadecanoate (n-C18:0) [cytosol]
   Genes: WP_012885455.1

75. Octadecenoate transport via proton symport
   H+ [periplasm] + Octadecenoate (n-C18:1) [periplasm] → H+ [cytosol] + Octadecenoate (n-C18:1) [cytosol]
   Genes: WP_012885455.1

76. L phenylalanine reversible transport via proton symport
   H+ [extracellular space] + L-Phenylalanine [extracellular space] ⇌ H+ [cytosol] + L-Phenylalanine [cytosol]
   Genes: WP_012886142.1

77. Phosphate transport via ABC system, EC 3.6.3.27
   ATP [cytosol] + H2O [cytosol] + Phosphate [extracellular space] → ADP [cytosol] + H+ [cytosol] + 2 Phosphate [cytosol]
   Genes: WP_012886776.1 and WP_012886777.1 and WP_012886778.1 and WP_012886779.1

78. Phosphate transport in/out via three Na+ symporter
   3 Sodium [extracellular space] + Phosphate [extracellular space] → 3 Sodium [cytosol] + Phosphate [cytosol]
   Genes: WP_012886316.1

79. L-proline transport via ABC system
   ATP [cytosol] + H2O [cytosol] + L-Proline [extracellular space] → ADP [cytosol] + H+ [cytosol] + Phosphate [cytosol] + L-Proline [cytosol]
   Genes: WP_012885917.1 and WP_012885918.1 and WP_041164582.1

80. Putrescine transport via ABC system, EC 3.6.3.31
   ATP [cytosol] + H2O [cytosol] + Putrescine [extracellular space] → ADP [cytosol] + H+ [cytosol] + Phosphate [cytosol] + Putrescine [cytosol]
   Genes: WP_012884985.1 and WP_012884986.1 and WP_012884987.1 and WP_012884988.1

81. Raffinose transport in via proton symport
   H+ [extracellular space] + Raffinose [extracellular space] → H+ [cytosol] + Raffinose [cytosol]

82. D-ribose transport via ABC system, EC 3.6.3.17
   ATP [cytosol] + H2O [cytosol] + D-Ribose [extracellular space] → ADP [cytosol] + H+ [cytosol] + Phosphate [cytosol] + D-Ribose [cytosol]
   Genes: (WP_012883577.1 and WP_012883578.1 and WP_012884635.1) or (WP_012885836.1 and WP_012885837.1 and WP_012885838.1 and WP_012885839.1) or (WP_012886735.1 and WP_012886736.1 and WP_012886737.1 and WP_012886738.1)

83. Salicin transport via PEP:Pyr PTS
   Phosphoenolpyruvate [cytosol] + Salicin [extracellular space] → Pyruvate [cytosol] + Salicin 6-phosphate [cytosol]
   Genes: WP_012883030.1 and WP_012886802.1 and WP_041164792.1

84. L serine reversible transport via proton symport
   H+ [extracellular space] + L-Serine [extracellular space] ⇌ H+ [cytosol] + L-Serine [cytosol]
   Genes: WP_012885616.1

85. SKMt2
   H+ [extracellular space] + Shikimate [extracellular space] ⇌ H+ [cytosol] + Shikimate [cytosol]
   Genes: WP_012883374.1

86. Sulfur diffusion
   Sulfur [extracellular space] ⇌ Sulfur [cytosol]
   Genes: none (spontaneous)

87. Taurine transport via ABC system, EC 3.6.3.36
   ATP [cytosol] + H2O [cytosol] + Taurine [extracellular space] → ADP [cytosol] + H+ [cytosol] + Phosphate [cytosol] + Taurine [cytosol]
   Genes: WP_012885590.1 and WP_012885591.1 and WP_095522542.1

88. Thiamine transport via ABC system
   ATP [cytosol] + H2O [cytosol] + Thiamin [extracellular space] → ADP [cytosol] + H+ [cytosol] + Phosphate [cytosol] + Thiamin [cytosol]
   Genes: WP_012886186.1 and WP_012886187.1 and WP_012886188.1

89. Thymidine transport in via proton symport
   H+ [extracellular space] + Thymidine [extracellular space] → H+ [cytosol] + Thymidine [cytosol]
   Genes: WP_012885645.1

90. Trehalose  transport via ABC system
   ATP [cytosol] + H2O [cytosol] + Trehalose [extracellular space] → ADP [cytosol] + H+ [cytosol] + Phosphate [cytosol] + Trehalose [cytosol]
   Genes: WP_012883577.1 and WP_012883578.1 and WP_012884635.1

91. L tryptophan reversible transport via proton symport
   H+ [extracellular space] + L-Tryptophan [extracellular space] ⇌ H+ [cytosol] + L-Tryptophan [cytosol]
   Genes: WP_012886142.1

92. Tetradecanoate transport via proton symport
   H+ [extracellular space] + Tetradecanoate (n-C14:0) [extracellular space] → H+ [cytosol] + Tetradecanoate (n-C14:0) [cytosol]
   Genes: WP_012885453.1

93. Tetradecanoate transport via proton symport
   H+ [periplasm] + Tetradecanoate (n-C14:0) [periplasm] → H+ [cytosol] + Tetradecanoate (n-C14:0) [cytosol]
   Genes: WP_012883270.1

94. L tyrosine reversible transport via proton symport
   H+ [extracellular space] + L-Tyrosine [extracellular space] ⇌ H+ [cytosol] + L-Tyrosine [cytosol]
   Genes: WP_012886142.1

95. Uracil transport in via proton symport
   H+ [extracellular space] + Uracil [extracellular space] → H+ [cytosol] + Uracil [cytosol]
   Genes: WP_012883834.1

96. L valine reversible transport via proton symport
   H+ [extracellular space] + L-Valine [extracellular space] ⇌ H+ [cytosol] + L-Valine [cytosol]
   Genes: WP_012883723.1

97. Xanthine transport in via proton symport
   H+ [extracellular space] + Xanthine [extracellular space] → H+ [cytosol] + Xanthine [cytosol]
   Genes: WP_012886712.1

98. D-xylose transport via ABC system
   ATP [cytosol] + H2O [cytosol] + D-Xylose [extracellular space] → ADP [cytosol] + H+ [cytosol] + Phosphate [cytosol] + D-Xylose [cytosol]
   Genes: (WP_012882823.1 and WP_012882824.1 and WP_012882825.1) or (WP_012883577.1 and WP_012883578.1 and WP_012884635.1)

99. Zinc transport via ABC system, EC 3.6.3.5
   ATP [cytosol] + H2O [cytosol] + Zinc [extracellular space] → ADP [cytosol] + H+ [cytosol] + Phosphate [cytosol] + Zinc [cytosol]
   Genes: WP_012886119.1 and WP_012886120.1 and WP_080516785.1

100. Formate transport in via proton symport
   Formate [extracellular space] + H+ [extracellular space] → Formate [cytosol] + H+ [cytosol]
   Genes: WP_012884951.1

101. Formate transport via diffusion
   Formate [cytosol] → Formate [extracellular space]
   Genes: WP_012884951.1

102. Nitrite transport in via proton symport, reversible
   H+ [extracellular space] + Nitrite [extracellular space] ⇌ H+ [cytosol] + Nitrite [cytosol]
   Genes: WP_012884500.1

103. Nitrate transport in via nitrite antiport
   Nitrite [cytosol] + Nitrate [extracellular space] → Nitrate [cytosol] + Nitrite [extracellular space]
   Genes: WP_012884500.1

Genes: WP_012883716.1, WP_012884321.1, WP_012884322.1, WP_012884323.1, WP_012883547.1, WP_012883548.1, WP_012883549.1, WP_012884287.1, WP_012885645.1, WP_012883579.1, WP_012886107.1, WP_012886108.1, WP_012884764.1, WP_012884765.1, WP_012884766.1, WP_012883030.1, WP_012886802.1, WP_041164792.1, WP_012883867.1, WP_012883868.1, WP_012883869.1, WP_012883870.1, WP_012885267.1, WP_012884931.1, WP_012883538.1, WP_012884178.1, WP_012883270.1, WP_012886359.1, WP_012885590.1, WP_012885591.1, WP_095522542.1, WP_012884602.1, WP_012884027.1, WP_012885234.1, WP_012885235.1, WP_041164469.1, WP_012884951.1, WP_012883032.1, WP_012885028.1, WP_012885030.1, WP_012886668.1, WP_012883310.1, WP_012883827.1, WP_012883828.1, WP_012883829.1, WP_012886436.1, WP_012883298.1, WP_012884519.1, WP_012884646.1, WP_012884647.1, WP_012884648.1, WP_012883577.1, WP_012883578.1, WP_012884635.1, WP_012886448.1, WP_012884383.1, WP_012882994.1, WP_012882995.1, WP_012884549.1, WP_012885096.1, WP_012885097.1, WP_012885098.1, WP_012884550.1, WP_012885902.1, WP_012886781.1, WP_012886783.1, WP_012884846.1, WP_012885286.1, WP_012884630.1, WP_012883309.1, WP_012882989.1, WP_012882990.1, WP_012882991.1, WP_023638688.1, WP_012886606.1, WP_012886608.1, WP_012886609.1, WP_038925730.1, WP_012886457.1, WP_012885453.1, WP_012883956.1, WP_012885413.1, WP_012885414.1, WP_012885415.1, WP_012885416.1, WP_012886142.1, WP_012886623.1, WP_012883723.1, WP_012886691.1, WP_012886692.1, WP_012886693.1, WP_049779797.1, WP_012883893.1, WP_012883894.1, WP_012883895.1, WP_012769686.1, WP_012884634.1, WP_012884636.1, WP_012886059.1, WP_012885830.1, WP_012886665.1, WP_012885577.1, WP_012885578.1, WP_049779784.1, WP_012885933.1, WP_012885934.1, WP_012885935.1, WP_012885229.1, WP_012886119.1, WP_012886120.1, WP_080516785.1, WP_012882812.1, WP_012886221.1, WP_012884508.1, WP_012884500.1, WP_012885455.1, WP_012886776.1, WP_012886777.1, WP_012886778.1, WP_012886779.1, WP_012886316.1, WP_012885917.1, WP_012885918.1, WP_041164582.1, WP_012884985.1, WP_012884986.1, WP_012884987.1, WP_012884988.1, WP_012885836.1, WP_012885837.1, WP_012885838.1, WP_012885839.1, WP_012886735.1, WP_012886736.1, WP_012886737.1, WP_012886738.1, WP_012885616.1, WP_012883374.1, WP_012886186.1, WP_012886187.1, WP_012886188.1, WP_012883834.1, WP_012886712.1, WP_012882823.1, WP_012882824.1, WP_012882825.1

Subsystem: Transport